MapMan bin: RNA processing > RNA 3'-end processing > mRNA polyadenylation > Cleavage Factor II (CF-IIm) complex > component Clp1
Species: Tripterygium wilfordii
Database: MapMan bin assignment (PLAZA 5.0)
Identifier: 16.3.1.5.1
Parent bin: RNA processing > RNA 3'-end processing > mRNA polyadenylation > Cleavage Factor II (CF-IIm) complex

Genes assigned to this bin (1):
- TWI60G0005
